Cell cycle organisation > mitosis and meiosis > meiotic recombination > DNA strand exchange > RPA presynaptic filament assembly factor complex > component RPA2
Oryza brachyantha, MapMan bin assignment (PLAZA 5.0)

Identifier: 13.3.5.4.4.2
Parent bin: Cell cycle organisation > mitosis and meiosis > meiotic recombination > DNA strand exchange > RPA presynaptic filament assembly factor complex

Genes assigned to this bin (3):
- OB02G32430
- LOC102709624 (replication protein A 32 kDa subunit A)
- LOC102721171 (replication protein A 32 kDa subunit C-like)
